Ubiquinone and other terpenoid-quinone biosynthesis - Natrinema versiforme
KEGG pathway nvr00130
Organism: Natrinema versiforme (Prokaryotes > Archaea > Methanobacteriota > Natrinema)
Projected from a reference pathway through KEGG orthologs, so not all of it need apply to this organism.
Class: Metabolism > Metabolism of cofactors and vitamins

Ubiquinone (UQ), also called coenzyme Q, and plastoquinone (PQ) are electron carriers in oxidative phosphorylation and photosynthesis, respectively. The quinoid nucleus of ubiquinone is derived from the shikimate pathway; 4-hydroxybenzoate is directly formed from chorismate in bacteria, while it can be formed from either chorismate or tyrosine in yeast. The following biosynthesis of terpenoid moiety involves reactions of prenylation, decarboxylation, and three hydroxylations alternating with three methylations. The order of these reactions are somewhat different between bacteria and yeast. Phylloquinone (vitamin K1), menaquinone (vitamin K2), and tocopherol (vitamin E) are fat-soluble vitamins. Phylloquinone is a compound present in all photosynthetic plants serving as a cofactor for photosystem I-mediated electron transport. Menaquinone is an obligatory component of the electron-transfer pathway in bacteria.

Menaquinone biosynthesis, chorismate (+ polyprenyl-PP) => menaquinol (module M00116, partly present):
1) Chorismate <=> Isochorismate (R01717, EC 5.4.4.2). Catalysed by menaquinone-specific isochorismate synthase: FEJ81_10720.
2) Isochorismate => 2-Succinyl-5-enolpyruvyl-6-hydroxy-3-cyclohexene-1-carboxylate. Isochorismate + 2-Oxoglutarate <=> 2-Succinyl-5-enolpyruvyl-6-hydroxy-3-cyclohexene-1-carboxylate + CO2 (R08165, EC 2.2.1.9). Catalysed by 2-succinyl-5-enolpyruvyl-6-hydroxy-3-cyclohexene-1-carboxylate synthase: menD (FEJ81_10725).
3) 2-Succinyl-5-enolpyruvyl-6-hydroxy-3-cyclohexene-1-carboxylate => (1R,6R)-6-Hydroxy-2-succinylcyclohexa-2,4-diene-1-carboxylate. Reaction R08166. No gene is listed for this step.
4) (1R,6R)-6-Hydroxy-2-succinylcyclohexa-2,4-diene-1-carboxylate => 2-Succinylbenzoate. Reaction R04031. No gene is listed for this step.
5) 2-Succinylbenzoate => 2-Succinylbenzoyl-CoA. ATP + 2-Succinylbenzoate + CoA <=> AMP + Diphosphate + 2-Succinylbenzoyl-CoA (R04030, EC 6.2.1.26). Catalysed by o-succinylbenzoate---CoA ligase: FEJ81_10760.
6) 2-Succinylbenzoyl-CoA <=> 1,4-Dihydroxy-2-naphthoyl-CoA. 2-Succinylbenzoyl-CoA <=> 1,4-Dihydroxy-2-naphthoyl-CoA + H2O (R07263, EC 4.1.3.36). Catalysed by naphthoate synthase: FEJ81_10740.
7) 1,4-Dihydroxy-2-naphthoyl-CoA => 1,4-Dihydroxy-2-naphthoate. Reaction R07262. No gene is listed for this step.
8) 1,4-Dihydroxy-2-naphthoate + all-trans-Polyprenyl diphosphate => Demethylmenaquinol. all-trans-Polyprenyl diphosphate + 1,4-Dihydroxy-2-naphthoate <=> Demethylmenaquinol + Diphosphate + CO2 (R10757, EC 2.5.1.74). Catalysed by 1,4-dihydroxy-2-naphthoate polyprenyltransferase: FEJ81_10750.
9) Demethylmenaquinol => Menaquinol. Reaction R09736. No gene is listed for this step.

Further reactions:
- 4-Hydroxy-3-polyprenylbenzoate => 2-Polyprenylphenol. 2-Polyprenylphenol + CO2 <=> 4-Hydroxy-3-polyprenylbenzoate (R04985, EC 4.1.1.98). Catalysed by flavin prenyltransferase: FEJ81_19675.
